A KEGG organism pathway
Organism: Theropithecus gelada (gelada) (Eukaryotes > Animals > Mammals > Primates)
The steps and any description are KEGG's general ones. This genome's genes are matched to them by orthology.

[Interactions and regulation (reference wiring, genes placed by orthology)]
- TRH activates TRHR.
- TRHR activates GNAQ group (GNAQ, GNA11, GNA14, GNA15, GNB1, GNB2, GNB3, GNB4, GNB5, GNG2, GNG3, GNG4, GNG5, GNG7, GNG8, GNG10, GNG11, GNG12, GNG13, GNGT1, GNGT2, 112608663 [GNG10]).
- GNAQ group activates PLCB3 group (PLCB3, PLCB2, PLCB1, PLCB4).
- NPPA activates NPR1 and NPR3.
- NPR1 activates 3',5'-Cyclic GMP.
- 3',5'-Cyclic GMP activates PRKG1/PRKG2.
- NPR3 activates GNAI2 group (GNAI2, GNAI1, GNAI3, GNAO1, GNB1, GNB2, GNB3, GNB4, GNB5, GNG2, GNG3, GNG4, GNG5, GNG7, GNG8, GNG10, GNG11, GNG12, GNG13, GNGT1, GNGT2, 112608663 [GNG10]).
- GNAI2 group inhibits ADCY1 group (ADCY1, ADCY2, ADCY3, ADCY4, ADCY5, ADCY6, ADCY7, ADCY8, ADCY9).
- ADCY1 group activates 3',5'-Cyclic AMP.
- 3',5'-Cyclic AMP activates PRKACG/PRKACA/PRKACB.
- Urodilatin activates NPR3 and NPR1.
- GHRH activates GHRHR.
- GHRHR activates GNAS group (GNAS, GNB1, GNB2, GNB3, GNB4, GNB5, GNG2, GNG3, GNG4, GNG5, GNG7, GNG8, GNG10, GNG11, GNG12, GNG13, GNGT1, GNGT2, 112632630 [GNAS], 112608663 [GNG10]).
- GNAS group activates ADCY1 group.
- SST activates SSTR1 group (SSTR1, SSTR2, SSTR3, SSTR4, SSTR5).
- SSTR1 group activates GNAI2 group.
- GNRH1/GNRH2 activates GNRHR2/GNRHR.
- GNRHR2/GNRHR activates GNAQ group and GNAS group.
- CRH/UCN2/UCN3 activates CRHR1/CRHR2.
- CRHR1/CRHR2 activates GNAQ group, GNAI2 group and GNAS group.
- NPPB activates NPR1 and NPR3.
- NPPC activates NPR2 and NPR3.
- NPR2 activates 3',5'-Cyclic GMP.
- L-Noradrenaline/L-Adrenaline activates ADRA1A/ADRA1B/ADRA1D, ADRA2A/ADRA2B/ADRA2C and ADRB1/ADRB2/ADRB3.
- ADRB1/ADRB2/ADRB3 activates GNAS group and GNAI2 group.
- ADRA2A/ADRA2B/ADRA2C activates GNAI2 group.
- ADRA1A/ADRA1B/ADRA1D activates GNAQ group.
- HCRT activates HCRTR1/HCRTR2.
- HCRTR1/HCRTR2 activates GNAQ group and GNAS group.
- PRLH activates PRLHR.
- PRLHR activates GNAQ group and GNAI2 group.
- AGT activates AGTR1 and AGTR2.
- AGTR2 activates GNAI2 group.
- GNAI2 group activates NOS1.
- AGTR1 activates GNAQ group.
- HAMP inhibits SLC40A1.
- Dopamine activates DRD1/DRD5, DRD2/DRD3/DRD4 and the complex of DRD1 + DRD2.
- DRD2/DRD3/DRD4 activates GNAI2 group.
- DRD1/DRD5 activates GNAS group.
- DRD1 activates GNAQ group.
- DRD1 binds DRD2.
- PMCH activates MCHR1/MCHR2.
- MCHR1/MCHR2 activates GNAQ group and GNAI2 group.
- OXT activates OXTR.
- OXTR activates GNAQ group.
- AVP activates AVPR1A/AVPR1B and AVPR2.
- AVPR2 activates GNAQ group.
- AVPR1A/AVPR1B activates GNAS group.
- IGF1/IGF2 activates IGF1R.
- IGF1R activates IRS1/IRS2/IRS4.
- IRS1/IRS2/IRS4 activates PIK3CA group (PIK3CA, PIK3CB, PIK3CD, PIK3R2, PIK3R3, PIK3R1).
- GCG activates GCGR.
- GCGR activates GNAS group and GNAQ group.
- INSR activates IRS1/IRS2/IRS4.
- PENK/PDYN/PNOC activates OPRD1 group (OPRD1, OPRK1, OPRM1, OPRL1).
- OPRD1 group activates GNAQ group and GNAI2 group.
- TSHB/CGA activates TSHR.
- TSHR activates GNAS group and GNAQ group.
- 112617465 [GH] group (112617465 [GH], 112617528 [GH], 112617625 [GH], 112617626 [GH], 112617660 [GH], 112617661 [GH], 112617667 [GH]) activates GHR.
- GHR activates JAK2.
- JAK2 activates STAT5B/112610117 [STAT5A].
- beta-Endorphin activates OPRD1 group.
- IAPP activates CALCR/RAMP2/RAMP3.
- CALCR/RAMP2/RAMP3 activates GNAS group.
- EPO activates EPOR.
- EPOR activates JAK2.
- GHRL activates GHSR.
- GHSR activates GNAS group and GNAQ group.
- FSHB/CGA activates FSHR.
- FSHR activates GNAS group.
- 3',5'-Cyclic AMP activates RAPGEF3/RAPGEF4.
- CGA/112613608 [LHB] activates LHCGR.
- LHCGR activates GNAS group and GNAQ group.
- alpha-Melanotropin/beta-Melanotropin/gamma-Melanotropin activates MC1R group (MC1R, MC2R, MC3R, MC4R).
- MC1R group activates GNAS group, GNAI2 group and GNAQ group.
- Corticotropin activates MC1R group.
- GAST activates CCKBR.
- CCKBR activates GNAQ group and GNA12 group (GNA12, GNA13, GNB1, GNB2, GNB3, GNB4, GNB5, GNG2, GNG3, GNG4, GNG5, GNG7, GNG8, GNG10, GNG11, GNG12, GNG13, GNGT1, GNGT2, 112608663 [GNG10]).
- GNA12 group activates RHOC/RHOA/112622050 [RHOA].
- GUCA2A/GUCA2B activates GUCY2C.
- GUCY2C activates 3',5'-Cyclic GMP.
- CCK activates CCKAR/CCKBR.
- CCKAR/CCKBR activates GNAQ group and GNA12 group.
- GIP activates GIPR.
- GIPR activates GNAS group.
- PRL activates PRLR.
- PRLR activates JAK2.
- JAK2 activates STAT3/STAT5B/112610117 [STAT5A].
- Triiodothyronine activates THRA/THRB.
- VIP activates VIPR1.
- VIPR1 activates GNAS group, GNAI2 group and GNAQ group.
- Glucagon-like peptide 1 activates GLP1R.
- GLP1R activates GNAS group and GNAQ group.
- CALCA/CALCB activates CALCR.
- CALCR activates GNAS group, GNAI2 group and GNAQ group.
- Triiodothyronine activates ITGAV/ITGB3.
- ITGAV/ITGB3 activates PLCB3 group and SRC.
- Thyroxine activates ITGAV/ITGB3.
- Calcitonin gene-related peptide 1/Calcitonin gene-related peptide 2 activates CALCR.
- MLN activates MLNR.
- AMH activates AMHR2.
- AMHR2 activates SMAD1/SMAD5/SMAD9.
- AMHR2 binds ACVR1/BMPR1A/BMPR1B.
- SMAD1/SMAD5/SMAD9 activates SMAD4.
- Estradiol-17beta activates ESR1/ESR2 and GPER1.
- GPER1 activates GNAS group.
- ESR1/ESR2 activates SRC.
- SRC activates PIK3CA group.
- PTH activates PTH1R.
- PTH1R activates GNAQ group and GNAS group.
- PTHLH activates PTH1R.
- ADIPOQ activates ADIPOR1/ADIPOR2.
- ADIPOR1/ADIPOR2 activates APPL1.
- APPL1 activates STK11.
- LEP activates LEPR.
- LEPR activates JAK2.
- THPO activates MPL.
- MPL activates JAK2.

[Genes]
- PIK3CA (112618874): phosphatidylinositol 4,5-bisphosphate 3-kinase catalytic subunit alpha isoform [K00922; EC 2.7.1.153]
- PIK3CB (112619294): phosphatidylinositol 4,5-bisphosphate 3-kinase catalytic subunit beta isoform [K00922; EC 2.7.1.153]
- PIK3CD (112634042): phosphatidylinositol 4,5-bisphosphate 3-kinase catalytic subunit delta isoform [K00922; EC 2.7.1.153]
- DIO1 (112633267): type I iodothyronine deiodinase isoform X1 [K01562; EC 1.21.99.4]
- PIK3R2 (112612001): phosphatidylinositol 3-kinase regulatory subunit beta isoform X1 [K02649]
- PIK3R3 (112614522): phosphatidylinositol 3-kinase regulatory subunit gamma isoform X1 [K02649]
- PIK3R1 (112625914): phosphatidylinositol 3-kinase regulatory subunit alpha isoform X1 [K02649]
- ADRA1A (112630076): alpha-1A adrenergic receptor isoform X1 [K04135]
- ADRA1B (112626945): alpha-1B adrenergic receptor [K04136]
- ADRA1D (112633462): alpha-1D adrenergic receptor [K04137]
- ADRA2A (112631627): adrenergic receptor alpha-2A [K04138]
- ADRA2B (112605101): adrenergic receptor alpha-2B [K04139]
- ADRA2C (112624958): adrenergic receptor alpha-2C [K04140]
- ADRB1 (112631736): beta-1 adrenergic receptor [K04141]
- ADRB2 (112626221): beta-2 adrenergic receptor [K04142]
- ADRB3 (112630416): LOW QUALITY PROTEIN: beta-3 adrenergic receptor [K04143]
- DRD1 (112626503): D(1A) dopamine receptor [K04144]
- DRD2 (112606471): D(2) dopamine receptor isoform X1 [K04145]
- DRD3 (112618986): dopamine receptor D3 [K04146]
- DRD4 (112606858): dopamine receptor D4 [K04147]
- AGTR1 (112618692): type-1 angiotensin II receptor isoform X1 [K04166]
- AGTR2 (112616015): angiotensin II receptor type 2 [K04167]
- CCKAR (112625257): cholecystokinin receptor type A [K04194]
- CCKBR (112606555): gastrin/cholecystokinin type B receptor isoform X1 [K04195]
- MC1R (112614016): melanocortin 1 receptor [K04199]
- MC2R (112611601): adrenocorticotropic hormone receptor [K04200]
- MC3R (112633564): melanocortin 3 receptor [K04201]
- MC4R (112611574): melanocortin 4 receptor [K04202]
- OPRD1 (112635127): delta-type opioid receptor [K04213]
- OPRK1 (112630249): kappa-type opioid receptor [K04214]
- OPRM1 (112623161): mu-type opioid receptor [K04215]
- OPRL1 (112633235): nociceptin receptor [K04216]
- SSTR1 (112628914): somatostatin receptor 1 [K04217]
- SSTR2 (112609336): somatostatin receptor 2 [K04218]
- SSTR3 (112633209): somatostatin receptor 3 [K04219]
- SSTR4 (112633622): somatostatin receptor 4 [K04220]
- SSTR5 (112614517): somatostatin receptor 5 [K04221]
- AVPR1A (112634943): vasopressin V1a receptor isoform X1 [K04226]
- AVPR1B (112607764): vasopressin V1b receptor [K04227]
- AVPR2 (112615091): vasopressin V2 receptor [K04228]
- OXTR (112619593): oxytocin receptor [K04229]
- HCRTR1 (112627051): hypocretin (orexin) receptor 1 [K04238]
- HCRTR2 (112623288): hypocretin (orexin) receptor 2 [K04239]
- GPER1 (112620592): G-protein coupled estrogen receptor 1 [K04246]
- FSHR (112604872): follicle stimulating hormone receptor [K04247]
- LHCGR (112604819): lutropin-choriogonadotropic hormone receptor [K04248]
- TSHR (112628691): thyrotropin receptor [K04249]
- GNRHR2 (112618547): gonadotropin-releasing hormone receptor [K04280]
- GNRHR (112625046): gonadotropin-releasing hormone receptor [K04280]
- TRHR (112630576): thyrotropin-releasing hormone receptor [K04282]
- GHSR (112619058): growth hormone secretagogue receptor [K04284]
- PRLHR (112631841): prolactin releasing hormone receptor [K04314]
- MCHR1 (112633439): melanin-concentrating hormone receptor 1 [K04320]
- PRKACG (112608183): cAMP-dependent protein kinase catalytic subunit gamma [K04345; EC 2.7.11.11]
- PRKACA (112612552): cAMP-dependent protein kinase catalytic subunit alpha isoform X1 [K04345; EC 2.7.11.11]
- PRKACB (112618864): cAMP-dependent protein kinase catalytic subunit beta isoform X1 [K04345; EC 2.7.11.11]
- GNA12 (112620279): guanine nucleotide-binding protein subunit alpha-12 isoform X1 [K04346]
- GNG12 (112624588): guanine nucleotide-binding protein G(I)/G(S)/G(O) subunit gamma-12 [K04347]
- RAPGEF4 (112636245): Rap guanine nucleotide exchange factor 4 [K04351]
- JAK2 (112608270): tyrosine-protein kinase JAK2 isoform X1 [K04447; EC 2.7.10.2]
- SMAD4 (112611379): mothers against decapentaplegic homolog 4 isoform X1 [K04501]
- RHOC (112608311): rho-related GTP-binding protein RhoC isoform X1 [K04513]
- RHOA (112618614): transforming protein RhoA isoform X1 [K04513]
- 112622050: Ras homolog gene family, member A [K04513]
- INSR (112613164): insulin receptor isoform X1 [K04527; EC 2.7.10.1]
- GNAO1 (112614138): guanine nucleotide-binding protein G(o) subunit alpha isoform X1 [K04534]
- GNB1 (112632175): guanine nucleotide-binding protein G(I)/G(S)/G(T) subunit beta-1 isoform X1 [K04536]
- GNB2 (112620636): guanine nucleotide-binding protein G(I)/G(S)/G(T) subunit beta-2 [K04537]
- GNB4 (112619070): guanine nucleotide-binding protein subunit beta-4 [K04538]
- GNB5 (112627568): guanine nucleotide-binding protein subunit beta-5 [K04539]
- GNG3 (112606716): guanine nucleotide-binding protein G(I)/G(S)/G(O) subunit gamma-3 [K04540]
- GNG4 (112627501): guanine nucleotide-binding protein G(I)/G(S)/G(O) subunit gamma-4 [K04541]
- GNG5 (112623092): guanine nucleotide-binding protein G(I)/G(S)/G(O) subunit gamma-5 [K04542]
- GNG7 (112613438): guanine nucleotide-binding protein G(I)/G(S)/G(O) subunit gamma-7 [K04543]
- GNG8 (112612425): guanine nucleotide-binding protein G(I)/G(S)/G(O) subunit gamma-8 [K04544]
- GNG10 (112608393): guanine nucleotide-binding protein G(I)/G(S)/G(O) subunit gamma-10 [K04545]
- 112608663: guanine nucleotide-binding protein G(I)/G(S)/G(O) subunit gamma-10 [K04545]
- GNG11 (112621764): guanine nucleotide-binding protein G(I)/G(S)/G(O) subunit gamma-11 [K04546]
- GNG13 (112614614): guanine nucleotide-binding protein G(I)/G(S)/G(O) subunit gamma-13 [K04547]
- GNGT1 (112621057): guanine nucleotide-binding protein G(T) subunit gamma-T1 [K04548]
- GNGT2 (112609503): guanine nucleotide-binding protein G(I)/G(S)/G(O) subunit gamma-T2 [K04549]
- CALCR (112620917): calcitonin receptor [K04576]
- CRHR1 (112609410): corticotropin-releasing factor receptor 1 isoform X1 [K04578]
- CRHR2 (112620033): corticotropin-releasing factor receptor 2 isoform X1 [K04579]
- GIPR (112613229): gastric inhibitory polypeptide receptor [K04580]
- GLP1R (112623273): glucagon-like peptide 1 receptor [K04581]
- GCGR (112609753): glucagon receptor [K04583]
- GHRHR (112621025): growth hormone releasing hormone receptor [K04584]
- PTH1R (112618747): parathyroid hormone receptor 1 [K04585]
- VIPR1 (112618175): vasoactive intestinal peptide receptor 1 [K04589]
- GNAI2 (112618989): guanine nucleotide-binding protein G(i) subunit alpha-2 isoform X1 [K04630]
- GNAI1 (112620903): guanine nucleotide-binding protein G(i) subunit alpha-1 isoform X1 [K04630]
- GNAI3 (112625820): guanine nucleotide-binding protein G(k) subunit alpha [K04630]
- GNAS (112632629): guanine nucleotide-binding protein G(s) subunit alpha isoforms XLas isoform X1 [K04632]
- 112632630: guanine nucleotide-binding protein G(s) subunit alpha [K04632]
- GNAQ (112607858): guanine nucleotide-binding protein G(q) subunit alpha [K04634]
- GNA11 (112612879): guanine nucleotide-binding protein subunit alpha-11 isoform X1 [K04635]
- GNA14 (112608036): guanine nucleotide-binding protein subunit alpha-14 [K04636]
- GNA15 (112612781): guanine nucleotide-binding protein subunit alpha-15 [K04637]
- GNA13 (112609527): guanine nucleotide-binding protein subunit alpha-13 isoform X1 [K04639]
- AMH (112612265): muellerian-inhibiting factor [K04665]
- AMHR2 (112634895): anti-Muellerian hormone type-2 receptor isoform X1 [K04672; EC 2.7.11.30]
- BMPR1A (112631744): bone morphogenetic protein receptor type-1A isoform X1 [K04673; EC 2.7.11.30]
- ACVR1 (112636566): activin receptor type-1 [K04675; EC 2.7.11.30]
- SMAD1 (112624838): mothers against decapentaplegic homolog 1 [K04676]
- STAT3 (112608953): signal transducer and activator of transcription 3 isoform X1 [K04692]
- MCHR2 (112623301): melanin-concentrating hormone receptor 2 [K05054]
- LEPR (112621817): leptin receptor isoform X1 [K05062]
- EPOR (112612645): erythropoietin receptor [K05079]
- GHR (112626058): growth hormone receptor isoform X1 [K05080]
- PRLR (112626700): prolactin receptor isoform X1 [K05081]
- MPL (112605332): thrombopoietin receptor [K05082]
- IGF1R (112628505): insulin-like growth factor 1 receptor isoform X1 [K05087; EC 2.7.10.1]
- CCK (112618700): cholecystokinin [K05226]
- POMC (112605009): pro-opiomelanocortin [K05228]
- PMCH (112635059): pro-MCH [K05229]
- SST (112619010): somatostatin [K05237]
- AVP (112633413): vasopressin-neurophysin 2-copeptin [K05242]
- OXT (112633422): oxytocin-neurophysin 1 [K05243]
- HCRT (112610249): orexin [K05246]
- FSHB (112607251): follitropin subunit beta [K05250]
- TSHB (112607784): thyrotropin subunit beta [K05251]
- GNRH1 (112630392): progonadoliberin-1 isoform X1 [K05252]
- GNRH2 (112633443): progonadoliberin-2 isoform X1 [K05252]
- TRH (112619168): thyrotropin releasing hormone [K05253]
- GHRL (112618233): appetite-regulating hormone isoform X1 [K05254]
- CRH (112630655): corticoliberin [K05256]
- UCN2 (112617436): urocortin-2 [K05257]
- UCN3 (112631923): urocortin-3 [K05257]
- GIP (112609025): gastric inhibitory polypeptide [K05258]
- GCG (112635793): glucagon isoform X1 [K05259]
- GHRH (112633476): somatoliberin isoform X1 [K05260]
- PTH (112606512): parathyroid hormone isoform X1 [K05261]
- VIP (112623152): VIP peptides isoform X1 [K05264]
- MLN (112622831): promotilin isoform X1 [K05265]
- MLNR (112610724): motilin receptor [K05266]
- PRLH (112636743): prolactin-releasing peptide [K05269]
- LEP (112621082): leptin isoform X1 [K05424]
- EPO (112621270): erythropoietin isoform X1 [K05437]
- 112617465: somatotropin-like [K05438]
- 112617528: somatotropin-like isoform X1 [K05438]
- 112617625: somatotropin-like [K05438]
- 112617626: somatotropin-like [K05438]
- 112617660: somatotropin isoform X1 [K05438]
- 112617661: somatotropin isoform X1 [K05438]
- 112617667: somatotropin-like isoform X1 [K05438]
- PRL (112622266): prolactin [K05439]
- IGF1 (112635504): insulin-like growth factor I isoform X1 [K05459]
- THRA (112608870): thyroid hormone receptor alpha [K05547]
- SRC (112633533): proto-oncogene tyrosine-protein kinase Src [K05704; EC 2.7.10.2]
- DRD5 (112624598): D(1B) dopamine receptor [K05840]
- PLCB3 (112607332): 1-phosphatidylinositol 4,5-bisphosphate phosphodiesterase beta-3 isoform X1 [K05858; EC 3.1.4.11]
- PLCB2 (112627584): 1-phosphatidylinositol 4,5-bisphosphate phosphodiesterase beta-2 isoform X1 [K05858; EC 3.1.4.11]
- PLCB1 (112633067): 1-phosphatidylinositol 4,5-bisphosphate phosphodiesterase beta-1 isoform X1 [K05858; EC 3.1.4.11]
- PLCB4 (112633206): 1-phosphatidylinositol 4,5-bisphosphate phosphodiesterase beta-4 isoform X1 [K05858; EC 3.1.4.11]
- ITGAV (112635941): integrin alpha-V isoform X1 [K06487]
- ITGB3 (112609798): integrin beta-3 isoform X1 [K06493]
- THPO (112618287): thrombopoietin isoform X1 [K06854]
- IRS2 (112610905): insulin receptor substrate 2 [K07187]
- ADIPOQ (112618976): adiponectin isoform X1 [K07296]
- ADIPOR1 (112621332): adiponectin receptor protein 1 [K07297]
- ADIPOR2 (112634364): adiponectin receptor protein 2 isoform X1 [K07297]
- STK11 (112612676): serine/threonine-protein kinase STK11 isoform X1 [K07298; EC 2.7.11.1]
- PRKG1 (112631135): cGMP-dependent protein kinase 1 isoform X1 [K07376; EC 2.7.11.12]
- GNB3 (112634141): guanine nucleotide-binding protein G(I)/G(S)/G(T) subunit beta-3 isoform X1 [K07825]
- GNG2 (112629356): guanine nucleotide-binding protein G(I)/G(S)/G(O) subunit gamma-2 isoform X1 [K07826]
- RAPGEF3 (112635556): Rap guanine nucleotide exchange factor 3 [K08014]
- IAPP (112634358): islet amyloid polypeptide [K08039]
- ADCY1 (112620936): adenylate cyclase type 1 isoform X1 [K08041; EC 4.6.1.1]
- ADCY2 (112625956): adenylate cyclase type 2 [K08042; EC 4.6.1.1]
- ADCY3 (112604540): adenylate cyclase type 3 isoform X1 [K08043; EC 4.6.1.1]
- ADCY4 (112629482): adenylate cyclase type 4 [K08044; EC 4.6.1.1]
- ADCY5 (112618524): adenylate cyclase type 5 [K08045; EC 4.6.1.1]
- ADCY6 (112635149): adenylate cyclase type 6 [K08046; EC 4.6.1.1]
- ADCY7 (112613998): adenylate cyclase type 7 isoform X1 [K08047; EC 4.6.1.1]
- ADCY8 (112630332): adenylate cyclase type 8 isoform X1 [K08048; EC 4.6.1.1]
- ADCY9 (112614524): adenylate cyclase type 9 [K08049; EC 4.6.1.1]
- SLC16A10 (112622940): MFS transporter, MCT family, solute carrier family 16 (monocarboxylic acid transporters), member 10 [K08187]
- SLC16A2 (112616514): MFS transporter, MCT family, solute carrier family 16 (monocarboxylic acid transporters), member 2 [K08231]
- THRB (112619088): thyroid hormone receptor beta isoform X1 [K08362]
- RAMP2 (112609665): receptor activity modifying protein 2 [K08448]
- RAMP3 (112620747): receptor activity modifying protein 3 [K08449]
- 112613608: lutropin subunit beta [K08521]
- CGA (112622278): glycoprotein hormones alpha chain isoform X1 [K08522]
- ESR1 (112623840): estrogen receptor isoform X1 [K08550]
- ESR2 (112628499): estrogen receptor beta isoform X1 [K08551]
- APPL1 (112619000): DCC-interacting protein 13-alpha [K08733]
- SLCO1C1 (112634663): solute carrier organic anion transporter family, member 1C [K08747]
- AGT (112628065): angiotensinogen isoform X1 [K09821]
- 112610117: signal transducer and activator of transcription 5A [K11223]
- STAT5B (112610116): signal transducer and activator of transcription 5B [K11224]
- GUCY2C (112635552): heat-stable enterotoxin receptor [K12320; EC 4.6.1.2]
- NPR1 (112632845): atrial natriuretic peptide receptor 1 isoform X1 [K12323; EC 4.6.1.2]
- NPR2 (112608499): atrial natriuretic peptide receptor 2 [K12324; EC 4.6.1.2]
- NPR3 (112626814): atrial natriuretic peptide clearance receptor [K12325]
- CALCA (112606613): calcitonin isoform X1 [K12332]
- CALCB (112606829): calcitonin gene-related peptide 2 [K12332]
- NPPA (112617020): natriuretic peptides A isoform X1 [K12334]
- NPPB (112635848): natriuretic peptides B isoform X1 [K12335]
- NPPC (112636607): C-type natriuretic peptide [K12336]
- NOS1 (112634545): nitric oxide synthase, brain [K13240; EC 1.14.13.39]
- BMPR1B (112624237): bone morphogenetic protein receptor type-1B isoform X1 [K13578; EC 2.7.11.30]
- GAST (112609401): gastrin [K13768]
- IGF2 (112605601): insulin-like growth factor II [K13769]
- SLC40A1 (112636008): solute carrier family 40 (iron-regulated transporter), member 1 [K14685]
- HEPHL1 (112606668): hephaestin-like protein 1 [K14735; EC 1.16.3.1]
- HEPH (112616223): hephaestin isoform X1 [K14735; EC 1.16.3.1]
- PDYN (112633316): proenkephalin-B [K15840]
- IRS1 (112636552): insulin receptor substrate 1 [K16172]
- SMAD5 (112626184): mothers against decapentaplegic homolog 5 [K16790]
- SMAD9 (112611099): mothers against decapentaplegic homolog 9 [K16791]
- IRS4 (112616118): insulin receptor substrate 4 [K17446]
- DIO2 (112629280): type II iodothyronine deiodinase [K17904; EC 1.21.99.4]
- PENK (112629980): proenkephalin-A isoform X1 [K18832]
- PRKG2 (112624826): cGMP-dependent protein kinase 2 isoform X1 [K19477; EC 2.7.11.12]
- PTHLH (112634760): parathyroid hormone-related protein [K22608]
- HAMP (112613095): hepcidin [K23106]
- GUCA2A (112607101): guanylate cyclase activator 2 [K25556]
- GUCA2B (112609780): guanylate cyclase activator 2 [K25556]
- PNOC (112630232): prepronociceptin isoform X1 [K25696]

This pathway is Hormone signaling - Theropithecus gelada (gelada).
KEGG pathway tge04081
Class: Environmental Information Processing > Signaling molecules and interaction
